AGORA2 Coprococcus comes ERR1022427: Reactions with no subsystem
Organism: Coprococcus comes ERR1022427
3 reactions and 14 genes.

reaction | equation | compartment | EC | gene rule | PMID
ATP synthase (four protons for one ATP) | ADP [cytosol] + 4 H+ [extracellular space] + phosphate [cytosol] -> ATP [cytosol] + H2O [cytosol] + 3 H+ [cytosol] | several | 3.6.3.14 | (ERR1022427.contigs.RAST.CDS.1625 or ERR1022427.contigs.RAST.CDS.1132) and unknown gene and (ERR1022427.contigs.RAST.CDS.1134 or ERR1022427.contigs.RAST.CDS.1623 or ERR1022427.contigs.RAST.CDS.1135) and ERR1022427.contigs.RAST.CDS.1622 and (ERR1022427.contigs.RAST.CDS.1131 or ERR1022427.contigs.RAST.CDS.1626) and ERR1022427.contigs.RAST.CDS.1630 and unknown gene and (ERR1022427.contigs.RAST.CDS.1133 or ERR1022427.contigs.RAST.CDS.1624) and unknown gene | -
cytochrome oxidase bd (ubiquinol-8: 2 protons) | 2 H+ [cytosol] + 0.5 O2 [cytosol] + Ubiquinol-8 [cytosol] -> H2O [cytosol] + 2 H+ [extracellular space] + Ubiquinone-8 [cytosol] | several | 1.10.3.14 | ERR1022427.contigs.RAST.CDS.213 and (ERR1022427.contigs.RAST.CDS.3339 or ERR1022427.contigs.RAST.CDS.212) and unknown genes | -
bio1 | 0.0030965 10-Formyltetrahydrofolate + 0.0030965 2-Demethylmenaquinone 8 + 0.0030965 5-Methyltetrahydrofolate + 0.0030965 acyl carrier protein + 0.025011 Peptidoglycan polymer (n subunits) + 0.0030965 Adenosylcobalamin + 0.42793 L-alanine + 0.0030965 S-Adenosyl-L-methionine + 0.2467 L-arginine + 0.20083 L-asparagine + 0.20083 L-aspartate + 40.1102 ATP + 0.0030965 calcium(2+) + 0.0030965 Chloride + 0.010648 cardiolipin (tetraoctadecanoyl, n-C18:0) + 0.010648 cardiolipin (14-methyl-hexadecanoyl, anteiso-C17) + 0.010648 cardiolipin (15-methyl-hexadecanoyl, iso-C17) + 0.0030965 CoA + 0.0030965 Co2+ + 0.084104 CTP + 0.0030965 Cu2+ + 0.076147 L-cysteine + 0.018568 dATP + 0.013476 dCTP + 0.013476 dGTP + DNA replication + 0.018568 dTTP + 0.0030965 FAD + 0.0030965 Fe2+ + 0.0030965 Fe3+ + 0.21909 L-glutamine + 0.21909 L-glutamate + 0.50987 Glycine + 0.001806 glycerol teichoic acid (n=45), linked, unsubstituted + 0.001806 glycerol teichoic acid (n=45), linked, D-ala substituted + 0.001806 glycerol teichoic acid (n=45), linked, glucose substituted + 0.0030965 Reduced glutathione + 0.13541 GTP + 35.5403 H2O + 0.079264 L-histidine + 0.2418 L-isoleucine + 0.0030965 potassium + 0.37539 L-leucine + 0.28544 L-lysine + 0.1278 L-methionine + 0.0030965 magnesium + 0.0030965 Mn2+ + 0.0030965 Menaquinone 8 + 0.0030965 NAD+ + 0.0030965 NADP+ + 0.010648 phosphatidylethanolamine (dioctadecanoyl, n-C18:0) + 0.010648 Phosphatidylethanolamine (14-methyl-hexadecanoyl, anteiso-C17) + 0.010648 Phosphatidylethanolamine (15-methyl-hexadecanoyl, iso-C17) + 0.010648 Phosphatidylglycerol (dioctadecanoyl, n-C18:0) + 0.010648 Phosphatidylglycerol (14-methyl-hexadecanoyl, anteiso-C17) + 0.010648 Phosphatidylglycerol (15-methyl-hexadecanoyl, iso-C17) + 0.15452 L-phenylalanine + 0.0030965 Protoheme + 0.18435 L-proline + Protein biosynthesis + 0.0030965 Putrescine + 0.0030965 Pyridoxal 5-phosphate + 0.0030965 Ubiquinone-8 + 0.0030965 Riboflavin + RNA transcription + 0.17946 L-serine + 0.0030965 Siroheme + 0.0030965 sulfate + 0.0030965 Spermidine + 0.001885 minor teichoic acid (acetylgalactosamine glucose phosphate, n=30) + 0.0030965 5,6,7,8-Tetrahydrofolate + 0.0030965 Thiamine diphosphate + 0.21107 L-threonine + 0.047202 L-tryptophan + 0.12068 L-tyrosine + 0.025011 Undecaprenyl diphosphate + 0.090832 UTP + 0.35223 L-valine + 0.0030965 Zinc -> 0.025011 Peptidoglycan polymer (n-1 subunits) + 40 ADP + 0.0030965 apoprotein + Produced biomass + 0.0030965 Cobinamide + 0.0030965 5,6-Dimethylbenzimidazole + 40 H+ + 39.9969 phosphate + 0.48461 Diphosphate | cytosol | - | - | -